Organism: Paracoccidioides lutzii. Proteins placed by automatic annotation (unreviewed entries).

Member: UDP-N-acetylglucosamine--dolichyl-phosphate N-acetylglucosaminephosphotransferase (EC 2.7.8.15). Genes: PAAG_03295 (C1GY12)
  a di-trans,poly-cis-dolichyl phosphate + UDP-N-acetyl-alpha-D-glucosamine = an N-acetyl-alpha-D-glucosaminyl-diphospho-di-trans,poly-cis-dolichol + UMP [RHEA:13289]
Member: dolichyldiphosphatase (EC 3.6.1.43). Genes: PAAG_04599 (C1H1F5)
  a di-trans,poly-cis-dolichyl diphosphate + H2O = a di-trans,poly-cis-dolichyl phosphate + phosphate + H(+) [RHEA:14385]
Member: dolichyl-phosphate-mannose--protein mannosyltransferase (EC 2.4.1.109). Genes: PAAG_04725 (C1H296), PAAG_05910 (C1H569), PAAG_08431 (C1HCE0)
  a di-trans,poly-cis-dolichyl beta-D-mannosyl phosphate + L-seryl-[protein] = 3-O-(alpha-D-mannosyl)-L-seryl-[protein] + a di-trans,poly-cis-dolichyl phosphate + H(+) [RHEA:17377]
  a di-trans,poly-cis-dolichyl beta-D-mannosyl phosphate + L-threonyl-[protein] = 3-O-(alpha-D-mannosyl)-L-threonyl-[protein] + a di-trans,poly-cis-dolichyl phosphate + H(+) [RHEA:53396]
Member: dolichyl-phosphate beta-D-mannosyltransferase (EC 2.4.1.83). Genes: PAAG_01874 (C1GTM9)
  a di-trans,poly-cis-dolichyl phosphate + GDP-alpha-D-mannose = a di-trans,poly-cis-dolichyl beta-D-mannosyl phosphate + GDP [RHEA:21184]
Member: dolichyl-diphosphooligosaccharide--protein glycotransferase (EC 2.4.99.18). Genes: PAAG_04719 (C1H290)
  a di-trans,poly-cis-dolichyl diphosphooligosaccharide + L-asparaginyl-[protein] = N(4)-(oligosaccharide-(1->4)-N-acetyl-beta-D-glucosaminyl-(1->4)-N-acetyl-beta-D-glucosaminyl)-L-asparaginyl-[protein] + a di-trans,poly-cis-dolichyl diphosphate + H(+) [RHEA:22980]
Member: GDP-Man:Man2GlcNAc2-PP-dolichol alpha-1,6-mannosyltransferase (EC 2.4.1.257); GDP-Man:Man1GlcNAc2-PP-dolichol alpha-1,3-mannosyltransferase (EC 2.4.1.132). Genes: PAAG_05192 (C1H349)
  an alpha-D-Man-(1->3)-beta-D-Man-(1->4)-beta-D-GlcNAc-(1->4)-alpha-D-GlcNAc-diphospho-di-trans,poly-cis-dolichol + GDP-alpha-D-mannose = an alpha-D-Man-(1->3)-[alpha-D-Man-(1->6)]-beta-D-Man-(1->4)-beta-D-GlcNAc-(1->4)-alpha-D-GlcNAc-diphospho-di-trans,poly-cis-dolichol + GDP + H(+) [RHEA:29519]
  a beta-D-Man-(1->4)-beta-D-GlcNAc-(1->4)-alpha-D-GlcNAc-diphospho-di-trans,poly-cis-dolichol + GDP-alpha-D-mannose = an alpha-D-Man-(1->3)-beta-D-Man-(1->4)-beta-D-GlcNAc-(1->4)-alpha-D-GlcNAc-diphospho-di-trans,poly-cis-dolichol + GDP + H(+) [RHEA:29515]
Member: GDP-Man:Man3GlcNAc2-PP-dolichol alpha-1,2-mannosyltransferase (EC 2.4.1.131). Genes: PAAG_07832 (C1HAW8)
  an alpha-D-Man-(1->3)-[alpha-D-Man-(1->6)]-beta-D-Man-(1->4)-beta-D-GlcNAc-(1->4)-alpha-D-GlcNAc-diphospho-di-trans,poly-cis-dolichol + 2 GDP-alpha-D-mannose = an alpha-D-Man-(1->2)-alpha-D-Man-(1->2)-alpha-D-Man-(1->3)-[alpha-D-Man-(1->6)]-beta-D-Man-(1->4)-beta-D-GlcNAc-(1->4)-alpha-D-GlcNAc-diphospho-di-trans,poly-cis-dolichol + 2 GDP + 2 H(+) [RHEA:29523]
Member: dolichyl-P-Man:Man5GlcNAc2-PP-dolichol alpha-1,3-mannosyltransferase (EC 2.4.1.258). Genes: PAAG_02443 (C1GUX0)
  an alpha-D-Man-(1->2)-alpha-D-Man-(1->2)-alpha-D-Man-(1->3)-[alpha-D-Man-(1->6)]-beta-D-Man-(1->4)-beta-D-GlcNAc-(1->4)-alpha-D-GlcNAc-diphospho-di-trans,poly-cis-dolichol + a di-trans,poly-cis-dolichyl beta-D-mannosyl phosphate = an alpha-D-Man-(1->2)-alpha-D-Man-(1->2)-alpha-D-Man-(1->3)-[alpha-D-Man-(1->3)-alpha-D-Man-(1->6)]-beta-D-Man-(1->4)-beta-D-GlcNAc-(1->4)-alpha-D-GlcNAc-diphospho-di-trans,poly-cis-dolichol + a di-trans,poly-cis-dolichyl phosphate + H(+) [RHEA:29527]
Member: dolichyl-P-Man:Man7GlcNAc2-PP-dolichol alpha-1,6-mannosyltransferase (EC 2.4.1.260). Genes: PAAG_07032 (C1H855)
  an alpha-D-Man-(1->2)-alpha-D-Man-(1->2)-alpha-D-Man-(1->3)-[alpha-D-Man-(1->2)-alpha-D-Man-(1->3)-alpha-D-Man-(1->6)]-beta-D-Man-(1->4)-beta-D-GlcNAc-(1->4)-alpha-D-GlcNAc-diphospho-di-trans,poly-cis-dolichol + a di-trans,poly-cis-dolichyl beta-D-mannosyl phosphate = an alpha-D-Man-(1->2)-alpha-D-Man-(1->2)-alpha-D-Man-(1->3)-[alpha-D-Man-(1->2)-alpha-D-Man-(1->3)-[alpha-D-Man-(1->6)]-alpha-D-Man-(1->6)]-beta-D-Man-(1->4)-beta-D-GlcNAc-(1->4)-alpha-D-GlcNAc-diphospho-di-trans,poly-cis-dolichol + a di-trans,poly-cis-dolichyl phosphate + H(+) [RHEA:29535]
Member: dolichyl-P-Glc:Glc2Man9GlcNAc2-PP-dolichol alpha-1,2-glucosyltransferase (EC 2.4.1.256). Genes: PAAG_06349 (C1H6F8)
  an alpha-D-Glc-(1->3)-alpha-D-Glc-(1->3)-alpha-D-Man-(1->2)-alpha-D-Man-(1->2)-alpha-D-Man-(1->3)-[alpha-D-Man-(1->2)-alpha-D-Man-(1->3)-[alpha-D-Man-(1->2)-alpha-D-Man-(1->6)]-alpha-D-Man-(1->6)]-beta-D-Man-(1->4)-beta-D-GlcNAc-(1->4)-alpha-D-GlcNAc-diphospho-di-trans,poly-cis-dolichol + a di-trans,poly-cis-dolichyl beta-D-glucosyl phosphate = a alpha-D-Glc-(1->2)-alpha-D-Glc-(1->3)-alpha-D-Glc-(1->3)-alpha-D-Man-(1->2)-alpha-D-Man-(1->2)-alpha-D-Man-(1->3)-[alpha-D-Man-(1->2)-alpha-D-Man-(1->3)-[alpha-D-Man-(1->2)-alpha-D-Man-(1->6)]-alpha-D-Man-(1->6)]-beta-D-Man-(1->4)-beta-D-GlcNAc-(1->4)-alpha-D-GlcNAc-diphospho-di-trans,poly-cis-dolichol + a di-trans,poly-cis-dolichyl phosphate + H(+) [RHEA:29543]
Member: dolichyl-P-Glc:Glc1Man9GlcNAc2-PP-dolichol alpha-1,3-glucosyltransferase (EC 2.4.1.265). Genes: PAAG_06578 (C1H737)
  an alpha-D-Glc-(1->3)-alpha-D-Man-(1->2)-alpha-D-Man-(1->2)-alpha-D-Man-(1->3)-[alpha-D-Man-(1->2)-alpha-D-Man-(1->3)-[alpha-D-Man-(1->2)-alpha-D-Man-(1->6)]-alpha-D-Man-(1->6)]-beta-D-Man-(1->4)-beta-D-GlcNAc-(1->4)-alpha-D-GlcNAc-diphospho-di-trans,poly-cis-dolichol + a di-trans,poly-cis-dolichyl beta-D-glucosyl phosphate = an alpha-D-Glc-(1->3)-alpha-D-Glc-(1->3)-alpha-D-Man-(1->2)-alpha-D-Man-(1->2)-alpha-D-Man-(1->3)-[alpha-D-Man-(1->2)-alpha-D-Man-(1->3)-[alpha-D-Man-(1->2)-alpha-D-Man-(1->6)]-alpha-D-Man-(1->6)]-beta-D-Man-(1->4)-beta-D-GlcNAc-(1->4)-alpha-D-GlcNAc-diphospho-di-trans,poly-cis-dolichol + a di-trans,poly-cis-dolichyl phosphate + H(+) [RHEA:31307]
Member: ditrans,polycis-polyprenyl diphosphate synthase [(2E,6E)-farnesyl diphosphate specific] (EC 2.5.1.87). Genes: PAAG_01740 (C1GT95)
  n isopentenyl diphosphate + (2E,6E)-farnesyl diphosphate = a di-trans,poly-cis-polyprenyl diphosphate + n diphosphate [RHEA:53008]
Member: mannosyl-oligosaccharide 1,2-alpha-mannosidase (EC 3.2.1.113). Genes: PAAG_00543 (C1GPU8), PAAG_00769 (C1GQH4), PAAG_05407 (C1H3R4)
  N(4)-(alpha-D-Man-(1->2)-alpha-D-Man-(1->2)-alpha-D-Man-(1->3)-[alpha-D-Man-(1->2)-alpha-D-Man-(1->3)-[alpha-D-Man-(1->2)-alpha-D-Man-(1->6)]-alpha-D-Man-(1->6)]-beta-D-Man-(1->4)-beta-D-GlcNAc-(1->4)-beta-D-GlcNAc)-L-asparaginyl-[protein] (N-glucan mannose isomer 9A1,2,3B1,2,3) + 4 H2O = N(4)-(alpha-D-Man-(1->3)-[alpha-D-Man-(1->3)-[alpha-D-Man-(1->6)]-alpha-D-Man-(1->6)]-beta-D-Man-(1->4)-beta-D-GlcNAc-(1->4)-beta-D-GlcNAc)-L-asparaginyl-[protein] (N-glucan mannose isomer 5A1,2) + 4 beta-D-mannose [RHEA:56008]
  N(4)-(alpha-D-Man-(1->2)-alpha-D-Man-(1->2)-alpha-D-Man-(1->3)-[alpha-D-Man-(1->3)-[alpha-D-Man-(1->2)-alpha-D-Man-(1->6)]-alpha-D-Man-(1->6)]-beta-D-Man-(1->4)-beta-D-GlcNAc-(1->4)-beta-D-GlcNAc)-L-asparaginyl-[protein] (N-glucan mannose isomer 8A1,2,3B1,3) + 3 H2O = N(4)-(alpha-D-Man-(1->3)-[alpha-D-Man-(1->3)-[alpha-D-Man-(1->6)]-alpha-D-Man-(1->6)]-beta-D-Man-(1->4)-beta-D-GlcNAc-(1->4)-beta-D-GlcNAc)-L-asparaginyl-[protein] (N-glucan mannose isomer 5A1,2) + 3 beta-D-mannose [RHEA:56028]
Member: polyprenal reductase (EC 1.3.1.94). Genes: PAAG_08631 (C1HCZ0)
  a di-trans,poly-cis-dolichal + NADP(+) = a di-trans,poly-cis-polyprenal + NADPH + H(+) [RHEA:80727]
Other members. Genes: PAAG_01037 (C1GR92), PAAG_01456 (C1GSG1), PAAG_01732 (C1GT87), PAAG_02200 (C1GUK5), PAAG_03229 (C1GXU6), PAAG_04110 (C1H016), PAAG_05077 (C1H2T4), PAAG_05124 (C1H2Y1), PAAG_05633 (C1H4E0), PAAG_05749 (C1H4Q9), PAAG_06594 (C1H753), PAAG_06899 (C1H808), PAAG_07431 (C1H9J0), PAAG_12118 (A0A0A2VJY8)

Pathway: protein glycosylation (protein modification) in Paracoccidioides lutzii.
